vernolate biosynthesis I

Organism: Eucalyptus grandis
Source: EgrandisCyc enzyme list, placed on PMN pathways by enzyme name (computationally predicted pathway/genome database)

Identifier: PWY-6014
Synonyms: vernolic acid biosynthesis I
Pathway class: Vernolate Biosynthesis
Linked pathways: a [glycerolipid]-linoleate -> linoleate biosynthesis I (plants)
Evidence in the reference record: computational

Summary (from the reference record of this pathway):
Vernolic acid is an unusual fatty acid containing an epoxy bond. It was found in high concentration in seed oils of the Vernonia sp, Crepis palaestina as well as Euphorbia lagascae (from 60 up to 75%). Epoxy fatty acids are widely used as plastisizers. Divergent classes of enzymes have been reported to catalyze the synthesis of vernolic acid from linoleic acid. In developing seeds of Euphorbia lagascae, the epoxidation reaction can be catalyzed by a cytochrome P450 which acts on linoleic acid bound to phosphatidylcholine [PMID 8489257] as well as on free linoleic acids [PMID 8267615]. A peroxygenase was also reported in this plant to epoxidize free linoleic acid to vernolic acid [PMID 8267615]. In contrast, in Crepis palaestina, a fatty acid desaturase-like enzyme is involved [PMID 9572738].

Reactions in order:
1. a [glycerolipid]-linoleate + 2 ferrocytochrome b5 + dioxygen + 2 H+ => a [glycerolipid]-vernolate + 2 ferricytochrome b5 + H2O (EC 1.14.18; RXN-9703)
   enzyme: linoleate 12-epoxygenase, encoded by Eucgr.H01127, Eucgr.H01145, Eucgr.H01119, Eucgr.H01144, Eucgr.H01133, Eucgr.H01124, Eucgr.H01128, Eucgr.H01143, Eucgr.H01134, Eucgr.H01138, Eucgr.L01186, Eucgr.D01302, Eucgr.L02518, Eucgr.J01011, Eucgr.H01126, Eucgr.H01131, Eucgr.H01140

Genes (17): Eucgr.H01127, Eucgr.H01145, Eucgr.H01119, Eucgr.H01144, Eucgr.H01133, Eucgr.H01124, Eucgr.H01128, Eucgr.H01143, Eucgr.H01134, Eucgr.H01138, Eucgr.L01186, Eucgr.D01302, Eucgr.L02518, Eucgr.J01011, Eucgr.H01126, Eucgr.H01131, Eucgr.H01140
